TRNA-queuosine biosynthesis in Photorhabdus stackebrandtii

Class: tRNA modification. Proteins placed by automatic annotation (unreviewed entries).

Member: preQ1 synthase (EC 1.7.1.13). Genes: queF (C5470_04735, A0A7X5TJC9)
  7-aminomethyl-7-carbaguanine + 2 NADP(+) = 7-cyano-7-carbaguanine + 2 NADPH + 3 H(+) [RHEA:13409]
Member: tRNA-guanosine(34) preQ1 transglycosylase (EC 2.4.2.29). Genes: tgt (C5470_12075, A0A7X5QMF2)
  7-aminomethyl-7-carbaguanine + guanosine(34) in tRNA = 7-aminomethyl-7-carbaguanosine(34) in tRNA + guanine [RHEA:24104]
Member: S-adenosylmethionine:tRNA ribosyltransferase-isomerase (EC 2.4.99.17). Genes: queA (C5470_12070, A0A7X5QMT3)
  7-aminomethyl-7-carbaguanosine(34) in tRNA + S-adenosyl-L-methionine = epoxyqueuosine(34) in tRNA + adenine + L-methionine + 2 H(+) [RHEA:32155]
Member: epoxyqueuosine reductase (EC 1.17.99.6). Genes: queG (C5470_00070, A0A7X5QIC3), queH (C5470_18685, A0A7X5QPP4)
  epoxyqueuosine(34) in tRNA + AH2 = queuosine(34) in tRNA + A + H2O [RHEA:32159]
